Organism: Caenorhabditis elegans

Inferred computationally, by protein orthology, from the curated human pathway; names of forms and residue numbers follow that pathway's proteins.

Steps in order:

1. CASP5 binds LPS micelles
Reaction: LPS micelles [bacterial outer membrane vesicle] + ced-3 [cytosol] → CASP5(1-434):LPS micelles [cytosol]
Where:
  LPS micelles = lipopolysaccharide
  CASP5(1-434):LPS micelles = complex of LPS micelles, ced-3
References, PMID: 30696842, 29177860, 35155966, 38837391, 27281216, 38103201, 27383986, 26375003, 30694581, 28409545, 27418190, 25119034, 38785927, 26508369, 26375259, 30003588, 27339137
Followed by: step 2

2. CASP5 dimerizes
Reaction: CASP5(1-434):LPS micelles + ced-3 → 2xCASP5:LPS micelles
Location: cytosol
Where:
  2xCASP5:LPS micelles = complex of LPS micelles, 2 ced-3
References, PMID: 25119034, 26750439, 35080918, 12620239
Followed by: step 3

3. CASP5 autocatalysis on LPS micelles
Reaction: 2xCASP5:LPS micelles [cytosol] → LPS micelles [bacterial outer membrane vesicle] + activated CASP5 [cytosol]
Catalysed by: 2xCASP5:LPS micelles [cytosol], cysteine-type endopeptidase activity (active unit: ced-3) (EC 3.4.22.-)
Where:
  activated CASP5 = complex of 2 CASP5(137-327):CASP5(347-434)
  CASP5(137-327):CASP5(347-434) = complex of ced-3, ced-3
References, PMID: 29177860, 37993712, 38837391, 27281216, 32109412, 38103201, 27383986, 37558421, 26375003, 37993714, 27418190, 25119034, 26508369, 26375259, 26750439, 35080918, 27339137, 37074641

Participating genes (1): ced-3

Pathway: CASP5 inflammasome assembly
Reactome R-CEL-9948011; GO: non-canonical inflammasome complex assembly (GO:0160075)

Parent pathway: Activation of inflammatory caspases

References, PMID: 32541830, 10986288, 29177860, 35155966, 38837391, 36776855, 27281216, 38103201, 27383986, 38936554, 26375003, 30694581, 37993714, 28409545, 27418190, 25119034, 38785927, 26508369, 26375259, 30003588, 27339137, 16893518, 32581219